Protein biosynthesis > organelle machinery > translation termination
Aquilegia oxysepala, MapMan bin assignment (PLAZA 5.0)

Identifier: 17.7.5
Parent bin: Protein biosynthesis > organelle machinery
Child terms with annotated genes: Protein biosynthesis > organelle machinery > translation termination > peptide chain release factor (PrfA) (2); Protein biosynthesis > organelle machinery > translation termination > peptide chain release factor (PrfB) (4); Protein biosynthesis > organelle machinery > translation termination > ribosome recycling factor (RRF) (2)

Protein biosynthesis > organelle machinery > translation termination > peptide chain release factor (PrfA) (2):
Aqoxy2G02514, Aqoxy5G00671

Protein biosynthesis > organelle machinery > translation termination > peptide chain release factor (PrfB) (4):
Aqoxy289s001, Aqoxy2G04124, Aqoxy2G00268, Aqoxy1G00753

Protein biosynthesis > organelle machinery > translation termination > ribosome recycling factor (RRF) (2):
Aqoxy3G01481, Aqoxy5G00495
